Methionine biosynthesis in Candidatus Thioglobus NP1

Genome GCF_003326015.1 (Gammaproteobacteria); 9 of 10 orthologous groups present.

- ThrA, Homoserine dehydrogenase (COG0460; EC 1.1.1.3): CRN91_RS07680 (WP_114115847.1, 425 aa)
  (1) L-homoserine + NAD(+) = L-aspartate 4-semialdehyde + NADH + H(+). (2) L-homoserine + NADP(+) = L-aspartate 4-semialdehyde + NADPH + H(+)
- MetA, Homoserine O-succinyltransferase (COG1897; EC 2.3.1.46): CRN91_RS01465 (WP_114114686.1, 352 aa)
  L-homoserine + succinyl-CoA = O-succinyl-L-homoserine + CoA
- MetC, Cystathionine gamma-synthase (COG0626; EC 2.5.1.48): CRN91_RS02190 (WP_114114823.1, 388 aa), CRN91_RS02395 (WP_114114858.1, 389 aa), CRN91_RS07765 (WP_114115864.1, 397 aa)
  O-succinyl-L-homoserine + L-cysteine = L,L-cystathionine + succinate + H(+)
- MET2, Homoserine O-acetyltransferase (COG2021; EC 2.3.1.31): CRN91_RS08150 (WP_114115931.1, 336 aa)
  L-homoserine + acetyl-CoA = O-acetyl-L-homoserine + CoA
- MET17, O-acetylhomoserine sulfhydrylase (COG2873; EC 2.5.1.49): CRN91_RS01255 (WP_114114647.1, 433 aa)
  O-acetyl-L-homoserine + methanethiol = L-methionine + acetate + H(+)
- MetE, Methionine synthase II (cobalamin-independent) (COG0620; EC 2.1.1.14): CRN91_RS00950 (WP_114114592.1, 377 aa)
  5-methyltetrahydropteroyltri-L-glutamate + L-homocysteine = tetrahydropteroyltri-L-glutamate + L-methionine
- MetH1, Methionine synthase I (cobalamin-dependent), methyltransferase domain (COG0646; EC 2.1.1.13): CRN91_RS04710 (WP_114115288.1, 354 aa)
  (6S)-5-methyl-5,6,7,8-tetrahydrofolate + L-homocysteine = (6S)-5,6,7,8-tetrahydrofolate + L-methionine
- MetH2, Methionine synthase I, cobalamin-binding domain (COG1410; EC 2.1.1.13): CRN91_RS02050 (WP_114114795.1, 298 aa)
  (6S)-5-methyl-5,6,7,8-tetrahydrofolate + L-homocysteine = (6S)-5,6,7,8-tetrahydrofolate + L-methionine
- MetK, S-adenosylmethionine synthetase (COG0192; EC 2.5.1.6): CRN91_RS07470 (WP_114115805.1, 377 aa)
  L-methionine + ATP + H2O = S-adenosyl-L-methionine + phosphate + diphosphate
Not found in this genome: MetK2 (COG1812)
